One subsystem of AGORA2 Desmospora sp 8437, a genome-scale metabolic model of Desmospora sp 8437, version 2.01: 8 reactions and 8 genes.

reaction | equation | compartment | EC | gene rule | PMID
L-arabinitol:NADP oxidoreductase | L-arabinitol + NADP+ <=> L-arabinose + H+ + NADPH | cytosol | 1.1.1.21 | HMPREF9374_RS14280 or HMPREF9374_RS14955 | -
L-arabinose isomerase | L-arabinose <=> L-Ribulose | cytosol | 5.3.1.4 | HMPREF9374_RS16320 | -
2-dehydro-3-deoxygluconokinase | 2-Dehydro-3-deoxy-D-gluconate + ATP => 2-Dehydro-3-deoxy-D-gluconate 6-phosphate + ADP + H+ | cytosol | 2.7.1.178, 2.7.1.45 | HMPREF9374_RS03560 | -
glucuronate isomerase (D-glucuronate) | D-glucuronate <=> D-Fructuronate | cytosol | 5.3.1.12 | HMPREF9374_RS03570 | -
glucuronate isomerase (D-galacturonate) | D-Galacturonate <=> D-Tagaturonate | cytosol | 5.3.1.12 | HMPREF9374_RS03570 | -
tagaturonate reductase | D-Altronate + NAD+ <=> H+ + NADH + D-Tagaturonate | cytosol | 1.1.1.58 | HMPREF9374_RS03575 | -
L-ribulose-phosphate 4-epimerase | L-Ribulose 5-phosphate <=> D-xylulose 5-phosphate(2-) | cytosol | 5.1.3.4 | HMPREF9374_RS16310 | -
xylose isomerase | aldehydo-D-xylose <=> D-xylulose | cytosol | 5.3.1.5 | HMPREF9374_RS09515 | -

Genes: HMPREF9374_RS14280, HMPREF9374_RS14955, HMPREF9374_RS16320, HMPREF9374_RS03560, HMPREF9374_RS03570, HMPREF9374_RS16310, HMPREF9374_RS03575, HMPREF9374_RS09515

Subsystem: Pentose and glucuronate interconversions